# Carbon fixation in photosynthetic organisms - Moraxella cuniculi
KEGG pathway mcun00710
Organism: Moraxella cuniculi (Prokaryotes > Bacteria > other Gammaproteobacteria > Moraxella)
The steps and any description are KEGG's general ones. This genome's genes are matched to them by orthology.
Class: Metabolism > Energy metabolism

## Reductive pentose phosphate cycle (Calvin cycle) (module M00165, partly present)
Step 1: CO2 + D-Ribulose 1,5-bisphosphate => 3-Phospho-D-glycerate. Reaction R00024. No gene is listed for this step.
Step 2: 3-Phospho-D-glycerate => 3-Phospho-D-glyceroyl phosphate. ATP + 3-Phospho-D-glycerate <=> ADP + 3-Phospho-D-glyceroyl phosphate (R01512, EC 2.7.2.3). Catalysed by phosphoglycerate kinase: pgk (NCTC10297_01525).
Step 3: 3-Phospho-D-glyceroyl phosphate => D-Glyceraldehyde 3-phosphate. D-Glyceraldehyde 3-phosphate + Orthophosphate + NAD+ <=> 3-Phospho-D-glyceroyl phosphate + NADH + H+ (R01061, EC 1.2.1.12). Catalysed by glyceraldehyde 3-phosphate dehydrogenase (phosphorylating): gapA (NCTC10297_01328), gap (NCTC10297_01642).
Step 4: D-Glyceraldehyde 3-phosphate <=> Glycerone phosphate (R01015, EC 5.3.1.1). Catalysed by triosephosphate isomerase (TIM): tpiA (NCTC10297_00640).
Step 5: D-Glyceraldehyde 3-phosphate + Glycerone phosphate => D-Fructose 1,6-bisphosphate. D-Fructose 1,6-bisphosphate <=> Glycerone phosphate + D-Glyceraldehyde 3-phosphate (R01068, EC 4.1.2.13). Catalysed by fructose-bisphosphate aldolase, class II: fda (NCTC10297_01523).
Step 6: D-Fructose 1,6-bisphosphate => D-Fructose 6-phosphate. D-Fructose 1,6-bisphosphate + H2O <=> D-Fructose 6-phosphate + Orthophosphate (R00762, EC 3.1.3.11). Catalysed by fructose-1,6-bisphosphatase I: fbp_2 (NCTC10297_00917).
Step 7: D-Fructose 6-phosphate + D-Glyceraldehyde 3-phosphate <=> D-Erythrose 4-phosphate + D-Xylulose 5-phosphate (R01067, EC 2.2.1.1). Catalysed by transketolase: tktA (NCTC10297_01086).
Step 8: D-Erythrose 4-phosphate + Glycerone phosphate => Sedoheptulose 1,7-bisphosphate. Sedoheptulose 1,7-bisphosphate <=> Glycerone phosphate + D-Erythrose 4-phosphate (R01829, EC 4.1.2.13). Catalysed by fructose-bisphosphate aldolase, class II: fda.
Step 9: From the product of step 7: D-Erythrose 4-phosphate + D-Fructose 6-phosphate => Sedoheptulose 7-phosphate + D-Glyceraldehyde 3-phosphate. Sedoheptulose 7-phosphate + D-Glyceraldehyde 3-phosphate <=> D-Erythrose 4-phosphate + D-Fructose 6-phosphate (R08575, EC 2.2.1.2). Catalysed by transaldolase: talB (NCTC10297_01616).
Step 10: From the product of step 8: Sedoheptulose 1,7-bisphosphate => Sedoheptulose 7-phosphate. Reaction R01845. No gene is listed for this step.
Step 11: Sedoheptulose 7-phosphate + D-Glyceraldehyde 3-phosphate <=> D-Ribose 5-phosphate + D-Xylulose 5-phosphate (R01641, EC 2.2.1.1). Catalysed by transketolase: tktA.
Step 12: D-Ribose 5-phosphate <=> D-Ribulose 5-phosphate (R01056, EC 5.3.1.6). Catalysed by ribose 5-phosphate isomerase A: rpiA (NCTC10297_01255).
Step 13: From the product of step 11: D-Xylulose 5-phosphate => D-Ribulose 5-phosphate. D-Ribulose 5-phosphate <=> D-Xylulose 5-phosphate (R01529, EC 5.1.3.1). Catalysed by ribulose-phosphate 3-epimerase: rpe (NCTC10297_01260).
Step 14: D-Ribulose 5-phosphate => D-Ribulose 1,5-bisphosphate. Reaction R01523. No gene is listed for this step.

## Further reactions
  Oxaloacetate => (S)-Malate. (S)-Malate + NAD+ <=> Oxaloacetate + NADH + H+ (R00342, EC 1.1.1.37). Catalysed by malate dehydrogenase: mdh (NCTC10297_00713).
  (S)-Malate <=> Pyruvate + CO2. (S)-Malate + NADP+ <=> Pyruvate + CO2 + NADPH + H+ (R00216, EC 1.1.1.40). Catalysed by malate dehydrogenase (oxaloacetate-decarboxylating)(NADP+): maeB (NCTC10297_02007).
